Organism: Thermosinus carboxydivorans Nor1. Proteins placed by automatic annotation (unreviewed entries).

Member: pyruvate, water dikinase (EC 2.7.9.2). Genes: TcarDRAFT_1773 (A1HPC0)
  pyruvate + ATP + H2O = phosphoenolpyruvate + AMP + phosphate + 2 H(+) [RHEA:11364]
Member: triose-phosphate isomerase (EC 5.3.1.1). Genes: tpiA (TcarDRAFT_0687, A1HSR1)
  D-glyceraldehyde 3-phosphate = dihydroxyacetone phosphate [RHEA:18585]
Member: phosphoenolpyruvate carboxykinase (ATP) (EC 4.1.1.49). Genes: pckA (TcarDRAFT_0622, A1HS49)
  oxaloacetate + ATP = phosphoenolpyruvate + ADP + CO2 [RHEA:18617]
Member: L-serine ammonia-lyase (EC 4.3.1.17). Genes: TcarDRAFT_2691 (A1HMG2)
  L-serine = pyruvate + NH4(+) [RHEA:19169]

Pathway: gluconeogenesis (carbohydrate biosynthesis) in Thermosinus carboxydivorans Nor1.
